Organism: Rhamnella rubrinervis. Proteins placed by automatic annotation (unreviewed entries).

Sub-pathway: (S)-lactate from pyruvate
Step 1 of 1: L-lactate dehydrogenase (EC 1.1.1.27). Genes: FNV43_RR09072 (A0A8K0HA10)
  (S)-lactate + NAD(+) = pyruvate + NADH + H(+) [RHEA:23444]

Pathway: pyruvate fermentation to lactate (fermentation) in Rhamnella rubrinervis.
